Pathway: Atrazine degradation - Dermatobacter hominis
KEGG pathway dhi00791
Organism: Dermatobacter hominis (Prokaryotes > Bacteria > Actinomycetota > Dermatobacter)
Genes are placed on KEGG's reference pathway by orthology. The organism may not use every step.
Class: Metabolism > Xenobiotics biodegradation and metabolism

[Reactions]
* Urea => CO2. Urea + H2O <=> CO2 + 2 Ammonia (R00131, EC 3.5.1.5). Catalysed by urease subunit alpha: LH044_03230; urease subunit gamma/beta: LH044_03225.
* Urea => Urea-1-carboxylate. ATP + Urea + HCO3- <=> ADP + Orthophosphate + Urea-1-carboxylate (R00774, EC 6.3.4.6). Catalysed by urea/guanidine carboxylase: uca (LH044_18355).
* Urea-1-carboxylate => CO2. Urea-1-carboxylate + H2O <=> 2 CO2 + 2 Ammonia (R00005, EC 3.5.1.54). Catalysed by allophanate hydrolase: atzF (LH044_18360).
* Urea => HCO3-. Urea + 2 H2O <=> HCO3- + 2 Ammonia (R13420, EC 3.5.1.5). Catalysed by urease subunit alpha: LH044_03230; urease subunit gamma/beta: LH044_03225.
* Biuret => Urea-1-carboxylate. Biuret + H2O <=> Urea-1-carboxylate + Ammonia (R05563, EC 3.5.1.84). Catalysed by biuret amidohydrolase: LH044_06930, LH044_06935.
* ATP + Guanidine + HCO3- <=> ADP + Orthophosphate + Carboxyguanidine (R13626, EC 6.3.4.26). Catalysed by urea/guanidine carboxylase: uca.

[Compounds on the reference map, across all species]
CO2; Urea; Urea-1-carboxylate; Cyanamide; Atrazine; Hydroxyatrazine; N-Isopropylammelide; Cyanuric acid; Biuret; Deisopropylatrazine; Deisopropylhydroxyatrazine; N-Ethylammelide; Deethylatrazine; Deisopropyldeethylatrazine; Ammeline; Ammelide; 2-Chloro-4-hydroxy-6-amino-1,3,5-triazine; Melamine; Cyromazine; N-Cyclopropylammeline; N-Cyclopropylammelide; 1-Carboxybiuret; Urea-1,3-dicarboxylate
